Tetrahydrofolate interconversion in Mucilaginibacter paludis DSM 18603

Class: One-carbon metabolism. Proteins placed by automatic annotation (unreviewed entries).

Member: glycine hydroxymethyltransferase (EC 2.1.2.1). Genes: glyA (Mucpa_4231, H1Y4Z4)
  (6R)-5,10-methylene-5,6,7,8-tetrahydrofolate + glycine + H2O = (6S)-5,6,7,8-tetrahydrofolate + L-serine [RHEA:15481]
Member: methylenetetrahydrofolate reductase (NADH) (EC 1.5.1.54); methylenetetrahydrofolate reductase [NAD(P)H] (EC 1.5.1.20). Genes: Mucpa_2852 (H1YAC0)
  (6S)-5-methyl-5,6,7,8-tetrahydrofolate + NAD(+) = (6R)-5,10-methylene-5,6,7,8-tetrahydrofolate + NADH + H(+) [RHEA:19821]
Member: methenyltetrahydrofolate cyclohydrolase (EC 3.5.4.9); methylenetetrahydrofolate dehydrogenase (NADP(+)) (EC 1.5.1.5). Genes: folD (Mucpa_0212, H1YFL0)
  (6R)-5,10-methenyltetrahydrofolate + H2O = (6R)-10-formyltetrahydrofolate + H(+) [RHEA:23700]
  (6R)-5,10-methylene-5,6,7,8-tetrahydrofolate + NADP(+) = (6R)-5,10-methenyltetrahydrofolate + NADPH [RHEA:22812]
